AGORA2 Pediococcus acidilactici ERR2221169: Pyruvate metabolism
Organism: Pediococcus acidilactici ERR2221169
15 reactions and 22 genes.
Reactions are grouped by the subsystem they have in other AGORA2 strains.

1. Acetyl-CoA:carbon-dioxide ligase (ADP-forming), EC 6.4.1.2
   Acetyl-CoA + Carboxybiotin-carboxyl-carrier protein => Holocarboxylase (biotin covalent bound to Lys residue of apoC) + Malonyl-CoA  (cytoplasm)
   Genes: (ERR2221169.contigs.RAST.CDS.71 or ERR2221169.contigs.RAST.CDS.1791) and (ERR2221169.contigs.RAST.CDS.72 or ERR2221169.contigs.RAST.CDS.1790)
   MetaNetX MNXR48676

2. acetoin dehydrogenase, EC 1.1.1.5
   (R)-Acetoin + Nicotinamide adenine dinucleotide => Diacetyl + proton + Nicotinamide adenine dinucleotide - reduced  (cytoplasm)
   Genes: ERR2221169.contigs.RAST.CDS.251
   MetaNetX MNXR15024

3. alcohol dehydrogenase (glycerol), EC 1.1.1.1
   D-Glyceraldehyde + proton + Nicotinamide adenine dinucleotide - reduced <=> Glycerol + Nicotinamide adenine dinucleotide  (cytoplasm)
   Genes: ERR2221169.contigs.RAST.CDS.48 or ERR2221169.contigs.RAST.CDS.1280 or ERR2221169.contigs.RAST.CDS.49 or ERR2221169.contigs.RAST.CDS.707
   MetaNetX MNXR68334

4. Dihydroxyacetone phosphotransferase, EC 2.7.1.121
   glycerone + Phosphoenolpyruvate => Dihydroxyacetone phosphate + Pyruvate  (cytoplasm)
   Genes: ERR2221169.contigs.RAST.CDS.1124 or ERR2221169.contigs.RAST.CDS.1124 or ERR2221169.contigs.RAST.CDS.1123 or ERR2221169.contigs.RAST.CDS.1122
   MetaNetX MNXR1539

5. D-Lactate Dehydrogenase, EC 1.1.1.28
   D-lactate + Nicotinamide adenine dinucleotide <=> proton + Nicotinamide adenine dinucleotide - reduced + Pyruvate  (cytoplasm)
   Genes: ERR2221169.contigs.RAST.CDS.1779
   Rhea 16372; KEGG R00704; MetaNetX MNXR101037

6. pyruvate oxidase, EC 1.2.3.3
   proton + O2 + hydrogenphosphate + Pyruvate => Acetyl phosphate + Carbon dioxide + Hydrogen peroxide  (cytoplasm)
   Genes: ERR2221169.contigs.RAST.CDS.558 or ERR2221169.contigs.RAST.CDS.159
   MetaNetX MNXR4372

7. acetate kinase, EC 2.7.2.1
   Acetate + ATP <=> Acetyl phosphate + ADP  (cytoplasm)
   Genes: ERR2221169.contigs.RAST.CDS.295 or ERR2221169.contigs.RAST.CDS.958
   MetaNetX MNXR390

8. acylphosphatase (2), EC 3.6.1.7
   Acetyl phosphate + Water => Acetate + proton + hydrogenphosphate  (cytoplasm)
   Genes: ERR2221169.contigs.RAST.CDS.804
   MetaNetX MNXR461

9. phosphotransacetylase, EC 2.3.1.8
   Acetyl-CoA + hydrogenphosphate <=> Acetyl phosphate + Coenzyme A  (cytoplasm)
   Genes: ERR2221169.contigs.RAST.CDS.296
   MetaNetX MNXR4502

10. D-Lactate dehydrogenase irreversible, EC 1.1.2.4, 1.1.2.5
   2 Ferricytochrome c + D-lactate => 2 Ferrocytochrome C + 2 proton + Pyruvate  (cytoplasm)
   Genes: ERR2221169.contigs.RAST.CDS.1779
   MetaNetX MNXR68632

11. D-lactate dehydrogenase, EC 1.1.2.4
   D-lactate + Ubiquinone-8 => Pyruvate + Ubiquinol-8  (cytoplasm)
   Genes: ERR2221169.contigs.RAST.CDS.1779
   MetaNetX MNXR69308

12. L-Lactate dehydrogenase, irreversible
   2 Ferricytochrome c + L-lactate => 2 Ferrocytochrome C + 2 proton + Pyruvate  (cytoplasm)
   Genes: ERR2221169.contigs.RAST.CDS.13 or ERR2221169.contigs.RAST.CDS.195

13. L-Lactate dehydrogenase (ubiquinone), EC 1.1.2.3
   L-lactate + Ubiquinone-8 => Pyruvate + Ubiquinol-8  (cytoplasm)
   Genes: ERR2221169.contigs.RAST.CDS.13 or ERR2221169.contigs.RAST.CDS.195
   MetaNetX MNXR55668

14. L-Lactate dehydrogenase (menaquinone), EC 1.1.2.3
   L-lactate + Menaquinone 8 => Menaquinol 8 + Pyruvate  (cytoplasm)
   Genes: ERR2221169.contigs.RAST.CDS.13 or ERR2221169.contigs.RAST.CDS.195
   MetaNetX MNXR69304

15. Malic Enzyme (NADP), EC 1.1.1.40
   L-malate + Nicotinamide adenine dinucleotide phosphate => Carbon dioxide + Nicotinamide adenine dinucleotide phosphate - reduced + Pyruvate  (cytoplasm)
   Genes: ERR2221169.contigs.RAST.CDS.1622
   Rhea 18256; KEGG R00216; MetaNetX MNXR101443

Genes: ERR2221169.contigs.RAST.CDS.71, ERR2221169.contigs.RAST.CDS.1791, ERR2221169.contigs.RAST.CDS.72, ERR2221169.contigs.RAST.CDS.1790, ERR2221169.contigs.RAST.CDS.295, ERR2221169.contigs.RAST.CDS.958, ERR2221169.contigs.RAST.CDS.251, ERR2221169.contigs.RAST.CDS.804, ERR2221169.contigs.RAST.CDS.48, ERR2221169.contigs.RAST.CDS.1280, ERR2221169.contigs.RAST.CDS.49, ERR2221169.contigs.RAST.CDS.707, ERR2221169.contigs.RAST.CDS.1124, ERR2221169.contigs.RAST.CDS.1123, ERR2221169.contigs.RAST.CDS.1122, ERR2221169.contigs.RAST.CDS.1779, ERR2221169.contigs.RAST.CDS.13, ERR2221169.contigs.RAST.CDS.195, ERR2221169.contigs.RAST.CDS.1622, ERR2221169.contigs.RAST.CDS.296, ERR2221169.contigs.RAST.CDS.558, ERR2221169.contigs.RAST.CDS.159